RNA processing > organelle machinery > pre-mRNA splicing > mitochondrial RNA splicing > group-II intron splicing > splicing factor (mPTH)
Solanum lycopersicum, MapMan bin assignment (PLAZA 5.0)

Identifier: 16.11.4.2.1.9
Parent bin: RNA processing > organelle machinery > pre-mRNA splicing > mitochondrial RNA splicing > group-II intron splicing

Genes assigned to this bin (1):
- LOC101246392 (peptidyl-tRNA hydrolase, mitochondrial)
